Oxidative Phosphorylation in Ensifer fredii
Subsystem of Sinorhizobium fredii CCBAU45436 (CarolinSchulte/bacteroid-metabolism), a genome-scale metabolic model of Ensifer fredii. It holds 6 reactions and 51 genes.

- 2 H+ [cytosol] + O2 [cytosol] + 2 Ubiquinol [cytosol] -> 2 H2O [cytosol] + 2 Ubiquinone [cytosol] + 2 H+ [extracellular space]. Cytochrome oxidase (rhizobium), encoded by (COBRAProtein114 [AB395_00001857] and COBRAProtein113 [AB395_00001856] and COBRAProtein111 [AB395_00001854] and COBRAProtein112 [AB395_00001855]) or (COBRAProtein203 [AB395_00002648] and COBRAProtein202 [AB395_00002647] and COBRAProtein200 [AB395_00002645] and COBRAProtein201 [AB395_00002646]).
- ATP + H2O -> H+ + orthophosphate + ADP in the cytosol. ATP maintenance requirement (EC 3.6.1.3, 3.6.3.15, 3.6.3.50, 3.6.3.51, 3.6.3.52, 3.6.4.1, 3.6.4.10, 3.6.4.11, 3.6.4.12, 3.6.4.13, 3.6.4.2, 3.6.4.4, 3.6.4.5, 3.6.4.6, 3.6.4.7, 3.6.4.8, 3.6.4.9), no gene assigned.
- 5 H+ [cytosol] + NADH [cytosol] + Ubiquinone [cytosol] <-> NAD+ [cytosol] + Ubiquinol [cytosol] + 4 H+ [extracellular space]. NADH dehydrogenase (EC 1.6.5.3), encoded by (COBRAProtein153 [AB395_00002256] and COBRAProtein154 [AB395_00002257] and COBRAProtein155 [AB395_00002259] and COBRAProtein156 [AB395_00002260] and COBRAProtein157 [AB395_00002261] and COBRAProtein158 [AB395_00002262] and COBRAProtein159 [AB395_00002263] and COBRAProtein160 [AB395_00002264] and COBRAProtein161 [AB395_00002265] and COBRAProtein162 [AB395_00002266] and COBRAProtein163 [AB395_00002267] and COBRAProtein164 [AB395_00002271] and COBRAProtein165 [AB395_00002272]) or (COBRAProtein1 [AB395_00001013] and COBRAProtein2 [AB395_00001014] and COBRAProtein3 [AB395_00001015] and COBRAProtein4 [AB395_00001016] and COBRAProtein5 [AB395_00001018] and COBRAProtein6 [AB395_00001019] and COBRAProtein7 [AB395_00001020] and COBRAProtein8 [AB395_00001021] and COBRAProtein9 [AB395_00001022] and COBRAProtein10 [AB395_00001023] and COBRAProtein11 [AB395_00001024] and COBRAProtein12 [AB395_00001025] and COBRAProtein13 [AB395_00001026] and COBRAProtein14 [AB395_00001027] and COBRAProtein15 [AB395_00001028] and COBRAProtein253 [AB395_00003222] and COBRAProtein363 [AB395_00004139]).
- Ubiquinone + FADH2 <-> Ubiquinol + FAD in the cytosol. succinate dehydrogenase cytochrome b (EC 1.3.99.1), encoded by COBRAProtein283 [AB395_00003485] and COBRAProtein282 [AB395_00003484] and COBRAProtein280 [AB395_00003482].
- orthophosphate [cytosol] + ADP [cytosol] + 2 H+ [extracellular space] -> ATP [cytosol] + H+ [cytosol] + H2O [cytosol]. ATP synthase (two protons for one ATP) (EC 3.6.3.14), encoded by (COBRAProtein403 [AB395_0000495] or COBRAProtein401 [AB395_0000494]) and COBRAProtein399 [AB395_0000493] and COBRAProtein397 [AB395_0000492] and COBRAProtein276 [AB395_00003462] and COBRAProtein275 [AB395_00003461] and COBRAProtein274 [AB395_00003460] and COBRAProtein273 [AB395_00003459] and COBRAProtein272 [AB395_00003457].
- pyrophosphate + H2O -> 2 H+ + 2 orthophosphate in the cytosol. inorganic diphosphatase (EC 3.6.1.1), encoded by COBRAProtein295 [AB395_00003550].